# Vesicle trafficking > post-Golgi trafficking > clathrin coated vesicle (CCV) machinery > AP-4 vacuole cargo adaptor complex > large subunit epsilon (AP4E)

Organism: Lupinus albus
Source: MapMan bin assignment (PLAZA 5.0)

Genes assigned to this bin (3):
- Lalb_Chr05g0215171
- Lalb_Chr09g0325051
- Lalb_Chr16g0391781

Identifier: 22.3.1.5.1
Parent bin: Vesicle trafficking > post-Golgi trafficking > clathrin coated vesicle (CCV) machinery > AP-4 vacuole cargo adaptor complex
